A KEGG organism pathway
Organism: Ornithinimicrobium pratense (Prokaryotes > Bacteria > Actinomycetota > Ornithinimicrobium)
Derived from the reference map by orthology, which does not show that the pathway is active here.

Reaction sequence 1 (genes listed for only part of it):
Step 1: GTP => Formamidopyrimidine nucleoside triphosphate. GTP + H2O <=> Formamidopyrimidine nucleoside triphosphate (R00428, EC 3.5.4.16). Catalysed by GTP cyclohydrolase IA: folE (FY030_01740).
Step 2: Formamidopyrimidine nucleoside triphosphate => 2,5-Diaminopyrimidine nucleoside triphosphate. Formamidopyrimidine nucleoside triphosphate + H2O <=> 2,5-Diaminopyrimidine nucleoside triphosphate + Formate (R05046, EC 3.5.4.16). Catalysed by GTP cyclohydrolase IA: folE.
Step 3: 2,5-Diaminopyrimidine nucleoside triphosphate <=> 2,5-Diamino-6-(5'-triphosphoryl-3',4'-trihydroxy-2'-oxopentyl)-amino-4-oxopyrimidine (R05048, EC 3.5.4.16). Catalysed by GTP cyclohydrolase IA: folE.
Step 4: 2,5-Diamino-6-(5'-triphosphoryl-3',4'-trihydroxy-2'-oxopentyl)-amino-4-oxopyrimidine => 7,8-Dihydroneopterin 3'-triphosphate. 7,8-Dihydroneopterin 3'-triphosphate + H2O <=> 2,5-Diamino-6-(5'-triphosphoryl-3',4'-trihydroxy-2'-oxopentyl)-amino-4-oxopyrimidine (R04639, EC 3.5.4.16). Catalysed by GTP cyclohydrolase IA: folE.
Step 5: 7,8-Dihydroneopterin 3'-triphosphate => Dihydroneopterin phosphate. Reaction R04638. No gene is listed for this step.
Step 6: Dihydroneopterin phosphate => 7,8-Dihydroneopterin. Reaction R04621. No gene is listed for this step.
Step 7: 7,8-Dihydroneopterin => 6-(Hydroxymethyl)-7,8-dihydropterin. 7,8-Dihydroneopterin <=> Glycolaldehyde + 6-(Hydroxymethyl)-7,8-dihydropterin (R03504, EC 4.1.2.25). Catalysed by dihydroneopterin aldolase / 2-amino-4-hydroxy-6-hydroxymethyldihydropteridine diphosphokinase: folK (FY030_01750).
Step 8: 6-(Hydroxymethyl)-7,8-dihydropterin => 6-Hydroxymethyl-7,8-dihydropterin diphosphate. ATP + 6-(Hydroxymethyl)-7,8-dihydropterin <=> AMP + 6-Hydroxymethyl-7,8-dihydropterin diphosphate (R03503, EC 2.7.6.3). Catalysed by dihydroneopterin aldolase / 2-amino-4-hydroxy-6-hydroxymethyldihydropteridine diphosphokinase: folK.
Step 9: From the product of step 7: 6-(Hydroxymethyl)-7,8-dihydropterin => Dihydropteroate. 6-(Hydroxymethyl)-7,8-dihydropterin + 4-Aminobenzoate <=> Dihydropteroate + H2O (R03066, EC 2.5.1.15). Catalysed by dihydropteroate synthase: folP (FY030_01745).
Step 10: From the product of step 8: 6-Hydroxymethyl-7,8-dihydropterin diphosphate => Dihydropteroate. 6-Hydroxymethyl-7,8-dihydropterin diphosphate + 4-Aminobenzoate <=> Diphosphate + Dihydropteroate (R03067, EC 2.5.1.15). Catalysed by dihydropteroate synthase: folP.
Step 11: Dihydropteroate => Dihydrofolate. ATP + Dihydropteroate + L-Glutamate <=> ADP + Orthophosphate + Dihydrofolate (R02237, EC 6.3.2.12, 6.3.2.17). Catalysed by dihydrofolate synthase / folylpolyglutamate synthase: FY030_03800.
Step 12: Dihydrofolate <=> Tetrahydrofolate. Tetrahydrofolate + NAD+ <=> Dihydrofolate + NADH + H+ (R00936, EC 1.5.1.3). Catalysed by dihydrofolate reductase: FY030_10600. Alternatively: Tetrahydrofolate + NADP+ <=> Dihydrofolate + NADPH + H+ (R00939, EC 1.5.1.3). Catalysed by dihydrofolate reductase: FY030_10600.

Reaction sequence 2 (genes listed for only part of it):
Step 1: GTP => (8S)-3',8-Cyclo-7,8-dihydroguanosine 5'-triphosphate. GTP + S-Adenosyl-L-methionine + Reduced acceptor <=> (8S)-3',8-Cyclo-7,8-dihydroguanosine 5'-triphosphate + 5'-Deoxyadenosine + L-Methionine + Acceptor (R09394, EC 4.1.99.22). Catalysed by GTP 3',8-cyclase: moaA (FY030_15125).
Step 2: (8S)-3',8-Cyclo-7,8-dihydroguanosine 5'-triphosphate => Precursor Z. (8S)-3',8-Cyclo-7,8-dihydroguanosine 5'-triphosphate + H2O <=> Precursor Z + Diphosphate (R11372, EC 4.6.1.17). Catalysed by cyclic pyranopterin monophosphate synthase: moaC (FY030_02290).
Step 3: Precursor Z => Molybdopterin. Precursor Z + 2 Thiocarboxy-[sulfur-carrier protein] <=> Molybdopterin + 2 Sulfur-carrier protein (R09395, EC 2.8.1.12). Catalysed by molybdopterin synthase catalytic subunit: FY030_11040.
Step 4: Molybdopterin => Adenylated molybdopterin. Reaction R09726. No gene is listed for this step.
Step 5: Adenylated molybdopterin => Molybdoenzyme molybdenum cofactor. Adenylated molybdopterin + Molybdate <=> Molybdoenzyme molybdenum cofactor + AMP + H2O (R09735, EC 2.10.1.1). Catalysed by molybdopterin molybdotransferase: FY030_02285.

Further reactions:
  7,8-Dihydroneopterin 3'-triphosphate => 6-Carboxy-5,6,7,8-tetrahydropterin. 7,8-Dihydroneopterin 3'-triphosphate + H2O <=> 6-Carboxy-5,6,7,8-tetrahydropterin + Acetaldehyde + Triphosphate (R09959, EC 4.1.2.50). Catalysed by 6-pyruvoyltetrahydropterin/6-carboxytetrahydropterin synthase: FY030_14015.
  7,8-Dihydroneopterin 3'-triphosphate => 6-Pyruvoyltetrahydropterin. 7,8-Dihydroneopterin 3'-triphosphate <=> 6-Pyruvoyltetrahydropterin + Triphosphate (R04286, EC 4.2.3.12). Catalysed by 6-pyruvoyltetrahydropterin/6-carboxytetrahydropterin synthase: FY030_14015.
  Dihydrofolate <=> Folate. Dihydrofolate + NAD+ <=> Folate + NADH + H+ (R02235, EC 1.5.1.3). Catalysed by dihydrofolate reductase: FY030_10600.
  Folate => Tetrahydrofolate. Tetrahydrofolate + 2 NAD+ <=> Folate + 2 NADH + 2 H+ (R00937, EC 1.5.1.3). Catalysed by dihydrofolate reductase: FY030_10600.
  Tetrahydrofolate <=> THF-L-glutamate. ATP + Tetrahydrofolate + L-Glutamate <=> ADP + Orthophosphate + THF-L-glutamate (R00942, EC 6.3.2.17). Catalysed by dihydrofolate synthase / folylpolyglutamate synthase: FY030_03800.
  Folate => Tetrahydrofolate. Tetrahydrofolate + 2 NADP+ <=> Folate + 2 NADPH + 2 H+ (R00940, EC 1.5.1.3). Catalysed by dihydrofolate reductase: FY030_10600.
  Dihydrofolate <=> Folate. Dihydrofolate + NADP+ <=> Folate + NADPH + H+ (R02236, EC 1.5.1.3). Catalysed by dihydrofolate reductase: FY030_10600.
  4a-Hydroxytetrahydrobiopterin => Dihydrobiopterin. 4a-Hydroxytetrahydrobiopterin <=> Dihydrobiopterin + H2O (R04734, EC 4.2.1.96). Catalysed by 4a-hydroxytetrahydrobiopterin dehydratase: FY030_04795, FY030_08265.
  7,8-Dihydrobiopterin => Tetrahydrobiopterin. Tetrahydrobiopterin + NADP+ <=> 7,8-Dihydrobiopterin + NADPH + H+ (R11765, EC 1.5.1.3). Catalysed by dihydrofolate reductase: FY030_10600.
  Chorismate => 4-Amino-4-deoxychorismate. Chorismate + L-Glutamine <=> 4-Amino-4-deoxychorismate + L-Glutamate (R01716, EC 2.6.1.85). Catalysed by para-aminobenzoate synthetase: pabB (FY030_13605).
  THF-polyglutamate <=> THF-polyglutamate. ATP + THF-polyglutamate(n) + L-Glutamate <=> ADP + Orthophosphate + THF-polyglutamate(n+1) (R04241, EC 6.3.2.17). Catalysed by dihydrofolate synthase / folylpolyglutamate synthase: FY030_03800.

This pathway is Folate biosynthesis - Ornithinimicrobium pratense.
KEGG pathway serw00790
Class: Metabolism > Metabolism of cofactors and vitamins
